Cell division > asymmetric cell division > plasma membrane-to-nucleus signalling factor (BRX)
Cucumis sativus, MapMan bin assignment (MapMan store resource 536)

Identifier: 13.8.3
Parent bin: Cell division > asymmetric cell division

Genes assigned to this bin (3):
- csav3_3g001100
- csav3_7g034570
- csav3_2g001280
